Phenylacetate degradation in Saccharopolyspora rhizosphaerae

Class: Aromatic compound metabolism. Proteins placed by automatic annotation (unreviewed entries).

Member: phenylacetate--CoA ligase (EC 6.2.1.30). Genes: paaF (EIL87_23430, A0A426JHJ1)
  2-phenylacetate + ATP + CoA = phenylacetyl-CoA + AMP + diphosphate [RHEA:20956]
